# Protein homeostasis > autophagy > phagophore expansion > membrane shuttling > ATG9-2-18 membrane-recruiting complex > component ATG2

Organism: Trifolium pratense
Source: MapMan bin assignment (PLAZA 5.0)

Genes assigned to this bin (2):
- TPR.G30829
- TPR.G30995

Identifier: 19.3.3.5.1.2
Parent bin: Protein homeostasis > autophagy > phagophore expansion > membrane shuttling > ATG9-2-18 membrane-recruiting complex
